Protein homeostasis > ubiquitin-proteasome system > ubiquitin-fold protein conjugation > Cullin-based ubiquitylation complexes > SKP1-CUL1-FBX (SCF) E3 ubiquitin ligase complexes > F-BOX substrate adaptor activities > substrate adaptor (UFO)
Trochodendron aralioides, MapMan bin assignment (PLAZA 5.0)

Identifier: 19.2.2.8.1.4.1
Parent bin: Protein homeostasis > ubiquitin-proteasome system > ubiquitin-fold protein conjugation > Cullin-based ubiquitylation complexes > SKP1-CUL1-FBX (SCF) E3 ubiquitin ligase complexes > F-BOX substrate adaptor activities

Genes assigned to this bin (1):
- TAR629G1278
